A KEGG organism pathway
Organism: Bacteroides finegoldii (Prokaryotes > Bacteria > Bacteroidota > Bacteroides)
The steps and any description are KEGG's general ones. This genome's genes are matched to them by orthology.
Only part of this genome's gene assignments is listed here.

[Reactions]
D-Alanine => D-Alanyl-D-alanine. ATP + 2 D-Alanine <=> ADP + Orthophosphate + D-Alanyl-D-alanine (R01150, EC 6.3.2.4). Catalysed by D-alanine-D-alanine ligase: ddl (BFINE_03410).
D-Glutamine => D-Glutamate. D-Glutamine + H2O <=> D-Glutamate + Ammonia (R01579, EC 3.5.1.2). Catalysed by glutaminase: glsA (BFINE_16340).
D-Glutamate => UDP-N-acetylmuramoyl-L-alanyl-D-glutamate. ATP + UDP-N-acetylmuramoyl-L-alanine + D-Glutamate <=> ADP + Orthophosphate + UDP-N-acetylmuramoyl-L-alanyl-D-glutamate (R02783, EC 6.3.2.9). Catalysed by UDP-N-acetylmuramoylalanine--D-glutamate ligase: murD (BFINE_05670).
L-Glutamate <=> D-Glutamate (R00260, EC 5.1.1.3). Catalysed by glutamate racemase: murI (BFINE_03320).
LL-2,6-Diaminoheptanedioate <=> meso-2,6-Diaminoheptanedioate (R02735, EC 5.1.1.7). Catalysed by diaminopimelate epimerase: dapF (BFINE_32150).
meso-2,6-Diaminoheptanedioate => L-Lysine. meso-2,6-Diaminoheptanedioate <=> L-Lysine + CO2 (R00451, EC 4.1.1.20). Catalysed by diaminopimelate decarboxylase: lysA (BFINE_30440).

This pathway is D-Amino acid metabolism - Bacteroides finegoldii.
KEGG pathway bfin00470
Class: Metabolism > Metabolism of other amino acids
